Efferocytosis - Aquila chrysaetos chrysaetos (golden eagle)
KEGG pathway achc04148
Organism: Aquila chrysaetos chrysaetos (golden eagle) (Eukaryotes > Animals > Birds > Accipitriformes)
Genes are placed on KEGG's reference pathway by orthology. The organism may not use every step.
Class: Cellular Processes > Transport and catabolism

Interactions and regulation (reference wiring, genes placed by orthology):
CASP3 activates XKR8 group (XKR8, XKR9, XKR7, XKR4, XKR6).
CASP3 inhibits ATP8A1 group (ATP8A1, ATP8A2, ATP11C, ATP11A, ATP11B).
XKR8 group binds BSG.
XKR8 group changes state to Phosphatidylserine.
Phosphatidylserine binds MFGE8, GAS6, PROS1, ADGRB1, 115334205 [TIMD4]/115334206 [HAVCR1] and STAB1/STAB2.
MFGE8 binds ITGAV.
ITGAV binds ITGB3/ITGB5.
ITGB3/ITGB5 binds PTK2.
PTK2 phosphorylates BCAR1.
BCAR1 binds CRKL/CRK.
CRKL/CRK activates DOCK1 by binding.
DOCK1 activates RAC1.
RAC1 activates ABCA1/ABCA7.
GAS6 binds MERTK, AXL and TYRO3.
MERTK indirectly activates MAPK1.
MAPK1 indirectly induces expression of PTGS2 and ATP2A2/ATP2A3.
PTGS2 indirectly activates Prostaglandin E2.
Prostaglandin E2 activates PTGER2/PTGER4.
PTGER2/PTGER4 indirectly activates CREB1.
ATP2A2/ATP2A3 indirectly inhibits CAMK2A group (CAMK2A, CAMK2D, CAMK2G, CAMK2B).
CAMK2A group phosphorylates MAPK13 group (MAPK13, MAPK11, MAPK12, 115334828 [P38]).
MAPK13 group phosphorylates MAPKAPK2.
MAPKAPK2 changes state to ALOX5 (phosphorylation).
AXL binds ELMO1.
ELMO1 binds DOCK1.
TYRO3 binds ELMO1.
PROS1 binds MERTK and TYRO3.
ADGRB1 binds ELMO1.
115334205 [TIMD4]/115334206 [HAVCR1] activates RAC1.
STAB1/STAB2 binds GULP1.
GULP1 activates RAC1.
ATP8A1 group binds CDC50A/115343728 [TMEM30].
ATP8A1 group changes state to Phosphatidylserine.
ATP binds P2RY2/P2RY6/P2RY12.
UTP binds P2RY2/P2RY6/P2RY12.
Sphingosine 1-phosphate binds S1PR1.
S1PR1 activates NFATC2/NFATC1/NFATC3.
NFATC2/NFATC1/NFATC3 induces expression of HIF1A/ARNT.
CX3CL1 binds CX3CR1.
CX3CR1 indirectly induces expression of MERTK.
THBS1 binds CD36.
CD36 indirectly activates MAP2K1/MAP2K2.
MAP2K1/MAP2K2 phosphorylates MAPK1.
ANO6 group (ANO6, ANO3, ANO4, ANO5, ANO7, ANO9) changes state to Phosphatidylserine.
CALR/CALR3 binds LRP1 and C1QA/C1QB/C1QC.
C1QA/C1QB/C1QC binds LRP1 and SCARF1.
LRP1 binds GULP1.
SCARF1 binds GULP1.
CD47 binds 115339154 [SIRPA_B1_G]/115339201 [SIRPA_B1_G].
115339154 [SIRPA_B1_G]/115339201 [SIRPA_B1_G] activates PTPN6, PTPN11/115343160 [PTPN11] and PECAM1.
PECAM1 activates PTPN6.
PECAM1 binds PECAM1.
ADAM17 group (ADAM17, ADAM10, ADAM9, 115348049 [ADAM9]) inhibits MERTK.
MEGF10/MEGF11 binds C1QA/C1QB/C1QC and GULP1.
JAK2 phosphorylates MAPK1.
MAPK1 activates CEBPB.
CEBPB induces expression of PPARG.
PPARG binds RXRA.
PPARG induces expression of MERTK, GAS6, MFGE8 and CD36.
RAB5A/RAB5B/RAB5C binds TGFBRAP1 group (TGFBRAP1, VPS8, VPS11, VPS16, VPS18, VPS33A).
S-Adenosyl-L-methionine activates DNMT3A.
DNMT3A indirectly inhibits DUSP7 group (DUSP7, DUSP4, DUSP5, DUSP8, DUSP16).
DUSP7 group inhibits MAPK1.
NAD+ activates SIRT1.
SIRT1 activates PBX1.
PBX1 induces expression of IL10.
SLC66A1/115347377 [PQLC2] changes state to L-Arginine.
VPS11 group (VPS11, VPS16, VPS18, VPS33A, VPS39, VPS41) binds RAB7A/RAB7B.
115348297 [LIPA]/115348640 [LIPA]/115348641 [LIPA] activates NR1H3 and PPARD/PPARG.
NR1H3 induces expression of ABCA1/ABCA7.
PLA2G15 activates PPARD/PPARG.

Genes:
CASP3 (115337302): caspase-3 [K02187; EC 3.4.22.56]
CASP7 (115347960): caspase-7 isoform X2 [K04397; EC 3.4.22.60]
115349915: caspase-3-like [K04397; EC 3.4.22.60]
115346730: caspase-1-like [K01370; EC 3.4.22.36]
PANX1 (115353488): pannexin-1 [K03443]
P2RY2 (115353478): P2Y purinoceptor 2 [K04269]
P2RY6 (115353568): P2Y purinoceptor 6 [K04272]
P2RY12 (115346990): LOW QUALITY PROTEIN: P2Y purinoceptor 12 [K04298]
SPHK1 (115341172): sphingosine kinase 1 [K04718; EC 2.7.1.91]
S1PR1 (115349442): sphingosine 1-phosphate receptor 1 [K04288]
PLA2G6 (115352605): 85/88 kDa calcium-independent phospholipase A2 isoform X1 [K16343; EC 3.1.1.4]
ABCA1 (115336503): phospholipid-transporting ATPase ABCA1 isoform X1 [K05641]
ABCA7 (115349417): LOW QUALITY PROTEIN: phospholipid-transporting ATPase ABCA7 [K05641]
GPR132 (115338420): probable G-protein coupled receptor 132 [K08426]
ADAM17 (115350914): disintegrin and metalloproteinase domain-containing protein 17 isoform X1 [K06059; EC 3.4.24.86]
ADAM10 (115341169): LOW QUALITY PROTEIN: disintegrin and metalloproteinase domain-containing protein 10 [K06704; EC 3.4.24.81]
CX3CL1 (115346586): fractalkine [K05508]
CX3CR1 (115339728): CX3C chemokine receptor 1 isoform X1 [K04192]
NFATC2 (115339726): nuclear factor of activated T-cells, cytoplasmic 2 isoform X1 [K17332]
NFATC1 (115353083): nuclear factor of activated T-cells, cytoplasmic 1 isoform X1 [K04446]
NFATC3 (115345819): nuclear factor of activated T-cells, cytoplasmic 3 isoform X1 [K17333]
HIF1A (115349746): hypoxia-inducible factor 1-alpha isoform X1 [K08268]
ARNT (115345537): aryl hydrocarbon receptor nuclear translocator isoform X1 [K09097]
JAK2 (115337362): tyrosine-protein kinase JAK2 isoform X2 [K04447; EC 2.7.10.2]
MAPK1 (115346261): mitogen-activated protein kinase 1 [K04371; EC 2.7.11.24]
CEBPB (115338785): CCAAT/enhancer-binding protein beta [K10048]
PPARG (115333378): peroxisome proliferator-activated receptor gamma [K08530]
RXRA (115334986): retinoic acid receptor RXR-alpha isoform X1 [K08524]
MFGE8 (115341749): lactadherin isoform X1 [K17253]
GAS6 (115334687): growth arrest-specific protein 6 [K05464]
MERTK (115345071): tyrosine-protein kinase Mer isoform X1 [K05117; EC 2.7.10.1]
CD36 (115341892): platelet glycoprotein 4 [K06259]
THBS1 (115336101): thrombospondin-1 [K16857]
MAP2K1 (115342153): dual specificity mitogen-activated protein kinase kinase 1 [K04368; EC 2.7.12.2]
MAP2K2 (115349300): dual specificity mitogen-activated protein kinase kinase 2 isoform X1 [K04369; EC 2.7.12.2]
PTGS2 (115348714): prostaglandin G/H synthase 2 isoform X1 [K11987; EC 1.14.99.1]
PTGER2 (115353325): prostaglandin E2 receptor EP2 subtype [K04259]
PTGER4 (115337169): prostaglandin E2 receptor EP4 subtype [K04261]
DNMT3A (115350900): DNA (cytosine-5)-methyltransferase 3A isoform X4 [K17398; EC 2.1.1.37]
CREB1 (115342851): cyclic AMP-responsive element-binding protein 1 isoform X1 [K05870]
ATP2A2 (115346581): sarcoplasmic/endoplasmic reticulum calcium ATPase 2 [K05853; EC 7.2.2.10]
ATP2A3 (115347193): LOW QUALITY PROTEIN: sarcoplasmic/endoplasmic reticulum calcium ATPase 3 [K05853; EC 7.2.2.10]
CAMK2A (115334182): calcium/calmodulin-dependent protein kinase type II subunit alpha isoform X1 [K04515; EC 2.7.11.17]
CAMK2D (115339366): calcium/calmodulin-dependent protein kinase type II subunit delta isoform X2 [K04515; EC 2.7.11.17]
CAMK2G (115348367): calcium/calmodulin-dependent protein kinase type II subunit gamma isoform X1 [K04515; EC 2.7.11.17]
CAMK2B (115349902): calcium/calmodulin-dependent protein kinase type II subunit beta isoform X1 [K04515; EC 2.7.11.17]
MAPK13 (115334823): mitogen-activated protein kinase 13 isoform X1 [K04441; EC 2.7.11.24]
115334828: mitogen-activated protein kinase 14 isoform X1 [K04441; EC 2.7.11.24]
MAPK11 (115341623): mitogen-activated protein kinase 11 [K04441; EC 2.7.11.24]
MAPK12 (115341838): mitogen-activated protein kinase 12 isoform X1 [K04441; EC 2.7.11.24]
MAPKAPK2 (115335241): MAP kinase-activated protein kinase 2 [K04443; EC 2.7.11.1]
ALOX5 (115348416): polyunsaturated fatty acid 5-lipoxygenase isoform X1 [K00461; EC 1.13.11.34]
DUSP7 (115333267): dual specificity protein phosphatase 7 isoform X1 [K04459; EC 3.1.3.16, 3.1.3.48]
DUSP4 (115343601): dual specificity protein phosphatase 4 [K04459; EC 3.1.3.16, 3.1.3.48]
DUSP5 (115348054): dual specificity protein phosphatase 5 [K04459; EC 3.1.3.16, 3.1.3.48]
DUSP8 (115351734): dual specificity protein phosphatase 8 isoform X1 [K04459; EC 3.1.3.16, 3.1.3.48]
DUSP16 (115352808): dual specificity protein phosphatase 16 [K04459; EC 3.1.3.16, 3.1.3.48]
ANO6 (115342067): anoctamin-6 isoform X1 [K19500]
ANO3 (115351971): anoctamin-3 isoform X1 [K19498]
ANO4 (115336232): anoctamin-4 isoform X1 [K19499]
ANO5 (115351839): anoctamin-5 isoform X9 [K19480]
ANO7 (115347760): LOW QUALITY PROTEIN: anoctamin-7 [K19501]
ANO9 (115351890): anoctamin-9 [K19503]
BSG (115348824): basigin isoform X1 [K06535]
XKR8 (115351869): XK-related protein 8 [K26813]
XKR9 (115340782): XK-related protein 9 isoform X1 [K26814]
XKR7 (115339156): XK-related protein 7 [K26811]
XKR4 (115340772): XK-related protein 4 [K26811]
XKR6 (115350899): XK-related protein 6 [K26811]
ATP8A1 (115340105): phospholipid-transporting ATPase IA isoform X1 [K14802; EC 7.6.2.1]
ATP8A2 (115353191): phospholipid-transporting ATPase IB isoform X1 [K14802; EC 7.6.2.1]
ATP11C (115333566): phospholipid-transporting ATPase IG isoform X1 [K26934; EC 7.6.2.1]
ATP11A (115334726): phospholipid-transporting ATPase IH isoform X1 [K26934; EC 7.6.2.1]
ATP11B (115346914): phospholipid-transporting ATPase IF isoform X1 [K26934; EC 7.6.2.1]
CDC50A (115337679): cell cycle control protein 50A [K26935]
115343728: cell cycle control protein 50C-like [K26935]
PROS1 (115343777): vitamin K-dependent protein S isoform X1 [K03908]
ITGAV (115343263): integrin alpha-V isoform X1 [K06487]
ITGB3 (115345001): integrin beta-3 [K06493]
ITGB5 (115342811): LOW QUALITY PROTEIN: integrin beta-5 [K06588]
AXL (115337645): tyrosine-protein kinase receptor UFO [K05115; EC 2.7.10.1]
TYRO3 (115333647): tyrosine-protein kinase receptor TYRO3 isoform X1 [K05116; EC 2.7.10.1]
ADGRB1 (115340293): adhesion G protein-coupled receptor B1 isoform X1 [K04596]
115334205: T-cell immunoglobulin and mucin domain-containing protein 4-like isoform X2 [K26936]
115334206: hepatitis A virus cellular receptor 1 homolog isoform X1 [K20413]
STAB1 (115333294): stabilin-1 isoform X1 [K19020]
STAB2 (115352580): stabilin-2 [K19013]
PTK2 (115340288): focal adhesion kinase 1 isoform X1 [K05725; EC 2.7.10.2]
BCAR1 (115345831): LOW QUALITY PROTEIN: breast cancer anti-estrogen resistance protein 1 [K05726]
CRKL (115346006): crk-like protein [K04438]
CRK (115346773): adapter molecule crk isoform X2 [K04438]
ELMO1 (115339255): engulfment and cell motility protein 1 isoform X1 [K12366]
DOCK1 (115347969): dedicator of cytokinesis protein 1 isoform X1 [K13708]
RAC1 (115335619): ras-related C3 botulinum toxin substrate 1 isoform X2 [K04392]
115348049: disintegrin and metalloproteinase domain-containing protein 9-like [K06834; EC 3.4.24.-]
ADAM9 (115349876): disintegrin and metalloproteinase domain-containing protein 9 isoform X3 [K06834; EC 3.4.24.-]
CALR (115337997): calreticulin [K08057]
CALR3 (115349694): calreticulin-3 [K08057]
C1QA (115343012): complement C1q subcomponent subunit A isoform X1 [K03986]
C1QB (115343013): complement C1q subcomponent subunit B isoform X3 [K03987]
C1QC (115343014): complement C1q subcomponent subunit C [K03988]
LRP1 (115350803): prolow-density lipoprotein receptor-related protein 1 isoform X5 [K04550]
MEGF10 (115337162): multiple epidermal growth factor-like domains protein 10 [K24068]
MEGF11 (115341869): multiple epidermal growth factor-like domains protein 11 isoform X1 [K24068]
SCARF1 (115346941): LOW QUALITY PROTEIN: scavenger receptor class F member 1 [K24318]
GULP1 (115343000): PTB domain-containing engulfment adapter protein 1 isoform X1 [K23285]
RAB17 (115342904): ras-related protein Rab-17 isoform X1 [K07909]
RAB5A (115339064): ras-related protein Rab-5A [K07887]
RAB5B (115350885): ras-related protein Rab-5B [K07888]
RAB5C (115344277): ras-related protein Rab-5C [K07889]
TGFBRAP1 (115334735): transforming growth factor-beta receptor-associated protein 1 isoform X1 [K20177]
VPS8 (115346801): vacuolar protein sorting-associated protein 8 homolog isoform X1 [K20178]
VPS11 (115344500): vacuolar protein sorting-associated protein 11 homolog [K20179]
VPS16 (115338089): vacuolar protein sorting-associated protein 16 homolog [K20180]
VPS18 (115334919): vacuolar protein sorting-associated protein 18 homolog [K20181]
VPS33A (115345325): vacuolar protein sorting-associated protein 33A [K20182]
RAB14 (115335041): ras-related protein Rab-14 [K07881]
VPS39 (115333688): vam6/Vps39-like protein isoform X1 [K20183]
VPS41 (115339395): vacuolar protein sorting-associated protein 41 homolog isoform X1 [K20184]
RAB7A (115353888): ras-related protein Rab-7a [K07897; EC 3.6.5.2]
RAB7B (115335071): ras-related protein Rab-7b [K07898]
SLC66A1 (115342440): lysosomal amino acid transporter 1 homolog isoform X1 [K23678]
115347377: lysosomal amino acid transporter 1 homolog isoform X1 [K23678]
ARG2 (115333556): arginase-2, mitochondrial [K01476; EC 3.5.3.1]
ODC1 (115351167): ornithine decarboxylase [K01581; EC 4.1.1.17]
CH25H (115348512): cholesterol 25-hydroxylase [K10223; EC 1.14.99.38]
NR1H3 (115334352): oxysterols receptor LXR-alpha isoform X1 [K08536]
CPT1A (115351747): carnitine O-palmitoyltransferase 1, liver isoform isoform X2 [K08765; EC 2.3.1.21]
CPT1B (115341778): carnitine O-palmitoyltransferase 1, muscle isoform isoform X1 [K19523; EC 2.3.1.21]
115346040: cytochrome b-c1 complex subunit Rieske, mitochondrial [K00411; EC 7.1.1.8]
SIRT1 (115347961): NAD-dependent protein deacetylase sirtuin-1 isoform X1 [K11411; EC 2.3.1.286]
PBX1 (115348955): pre-B-cell leukemia transcription factor 1 isoform X3 [K09355]
IL10 (115335475): interleukin-10 [K05443]
115348297: putative lysosomal acid lipase/cholesteryl ester hydrolase [K01052; EC 3.1.1.13]
115348640: lysosomal acid lipase/cholesteryl ester hydrolase-like [K01052; EC 3.1.1.13]
115348641: lysosomal acid lipase/cholesteryl ester hydrolase-like isoform X1 [K01052; EC 3.1.1.13]
PLA2G15 (115345985): phospholipase A2 group XV [K06129; EC 3.1.1.5]
PPARD (115334822): peroxisome proliferator-activated receptor delta isoform X1 [K04504]
SLC2A1 (115342426): solute carrier family 2, facilitated glucose transporter member 1 [K07299]
SLC16A1 (115335003): monocarboxylate transporter 1 [K08179]
SGK1 (115344814): serine/threonine-protein kinase Sgk1 isoform X1 [K13302; EC 2.7.11.1]
CD47 (115343737): leukocyte surface antigen CD47 isoform X1 [K06266]
CD24 (115336658): signal transducer CD24 [K06469]
PECAM1 (115341695): platelet endothelial cell adhesion molecule isoform X1 [K06471]
115339154: tyrosine-protein phosphatase non-receptor type substrate 1-like isoform X5 [K06551]
115339201: tyrosine-protein phosphatase non-receptor type substrate 1-like [K06551]
PTPN6 (115343498): tyrosine-protein phosphatase non-receptor type 6 isoform X1 [K05697; EC 3.1.3.48]
115343160: tyrosine-protein phosphatase non-receptor type 11-like [K07293; EC 3.1.3.48]
PTPN11 (115345970): tyrosine-protein phosphatase non-receptor type 11 isoform X1 [K07293; EC 3.1.3.48]
